# RNA biosynthesis > RNA polymerase III-dependent transcription > TFIIIb transcription factor complex > component BDP1

Organism: Glycine max
Source: MapMan bin assignment (MapMan store resource 533)

Genes assigned to this bin (4):
glyma.10g205200 glyma.20g185200 LOC100792788 LOC100809837

Identifier: 15.4.3.2
Parent bin: RNA biosynthesis > RNA polymerase III-dependent transcription > TFIIIb transcription factor complex
